L-valine biosynthesis in Rathayibacter toxicus

Class: Amino-acid biosynthesis. Proteins placed by automatic annotation (unreviewed entries).

Sub-pathway: L-valine from pyruvate
Step 1 of 4: acetolactate synthase (EC 2.2.1.6). Genes: VT73_05175 (A0A0C5BEA6), VT73_05170 (A0A0U1PUV7)
  2 pyruvate + H(+) = (2S)-2-acetolactate + CO2 [RHEA:25249]
Step 2 of 4: ketol-acid reductoisomerase (NADP(+)) (EC 1.1.1.86); ketol-acid reductoisomerase [NAD(P)(+)] (EC 1.1.1.383). Genes: ilvC (VT73_05180, A0A0C5BGL6)
  (2R)-2,3-dihydroxy-3-methylbutanoate + NADP(+) = (2S)-2-acetolactate + NADPH + H(+) [RHEA:22068]
  (2R,3R)-2,3-dihydroxy-3-methylpentanoate + NADP(+) = (S)-2-ethyl-2-hydroxy-3-oxobutanoate + NADPH + H(+) [RHEA:13493]
Step 3 of 4: dihydroxy-acid dehydratase (EC 4.2.1.9). Genes: ilvD (VT73_05165, A0A0C5BRR1)
  (2R)-2,3-dihydroxy-3-methylbutanoate = 3-methyl-2-oxobutanoate + H2O [RHEA:24809]
  (2R,3R)-2,3-dihydroxy-3-methylpentanoate = (S)-3-methyl-2-oxopentanoate + H2O [RHEA:27694]
Step 4 of 4: branched-chain-amino-acid transaminase (EC 2.6.1.42). Genes: VT73_02240 (A0A0U1PUZ0)
  L-valine + 2-oxoglutarate = 3-methyl-2-oxobutanoate + L-glutamate [RHEA:24813]
  L-leucine + 2-oxoglutarate = 4-methyl-2-oxopentanoate + L-glutamate [RHEA:18321]
  L-isoleucine + 2-oxoglutarate = (S)-3-methyl-2-oxopentanoate + L-glutamate [RHEA:24801]
